Organism: Rattus norvegicus (translated from human by orthology)

Regulation collected from pathway and interaction resources:
A0A0G2JSI8 regulates transcription of [this gene product] [HTRIdb; PMID 20610535]
Foxp3 regulates transcription of [this gene product] [HTRIdb; PMID 20554955]
Binding partners, no direction known: App [HINT, InnateDB; PMID 21244100, 21832049]; Exosc4 [HPRD, SPIKE; PMID 15231747, 16189514]

Target: Lrrc8d
Identifier: Q5U308
Protein name: Volume-regulated anion channel subunit LRRC8D